One subsystem of ecModel_batch (Yeast-Species-GEMs, ec_Naumovozyma_castellii_GEM), a genome-scale metabolic model of Naumovozyma castellii: 20 reactions and 13 genes.

reaction | equation | compartment | EC | gene rule | PMID
aldehyde dehydrogenase (3-aminopropanal, NAD) | 3-aminopropanal + H2O + NAD -> beta-alanine + 2 H+ + NADH | cytoplasm | 1.2.1.3 | HFD1 [G0VGL4_NAUCC] or ALD3 [YMR169C] or ALD2 [G0VDN2_NAUCC] | -
aldehyde dehydrogenase (acetaldehyde, NADP) | acetaldehyde + H2O + NADP(+) -> acetate + 2 H+ + NADPH | cytoplasm | 1.2.1.4 | ALD6 [YPL061W] | -
aldehyde dehydrogenase (acetylaldehyde, NAD) | acetaldehyde + H2O + NAD -> acetate + 2 H+ + NADH | mitochondrion | 1.2.1.5 | ALD4 [YOR374W] | -
aldehyde dehydrogenase (acetylaldehyde, NADP) | acetaldehyde + H2O + NADP(+) -> acetate + 2 H+ + NADPH | mitochondrion | 1.2.1.5 | ALD5 [G0VCK2_NAUCC] or ALD4 [YOR374W] | -
aldehyde dehydrogenase (indole-3-acetaldehyde, NAD) | H2O + indol-3-ylacetaldehyde + NAD -> 2 H+ + indole-3-acetate + NADH | mitochondrion | 1.2.1.5 | ALD4 [YOR374W] | -
aldehyde dehydrogenase (indole-3-acetaldehyde, NADP) | H2O + indol-3-ylacetaldehyde + NADP(+) -> 2 H+ + indole-3-acetate + NADPH | cytoplasm | 1.2.1.4 | ALD6 [YPL061W] | -
aldehyde dehydrogenase (indole-3-acetaldehyde, NADP) | H2O + indol-3-ylacetaldehyde + NADP(+) -> 2 H+ + indole-3-acetate + NADPH | mitochondrion | 1.2.1.5 | ALD5 [G0VCK2_NAUCC] or ALD4 [YOR374W] | -
aldehyde dehydrogenase (phenylacetaldehyde, NAD) | H2O + NAD + phenylacetaldehyde -> 2 H+ + NADH + phenylacetic acid | cytoplasm | 1.2.1.3 | ALD3 [YMR169C] or ALD2 [G0VDN2_NAUCC] | -
Aminobutyraldehyde dehydrogenase | 4-aminobutanal + H2O + NAD -> gamma-aminobutyrate + 2 H+ + NADH | mitochondrion | 1.2.1.5 | ALD4 [YOR374W] | -
ATP phosphoribosyltransferase | ATP + PRPP -> 5-phosphoribosyl-ATP + diphosphate | cytoplasm | 2.4.2.17 | HIS1 [G0VFW6_NAUCC] | -
phosphoribosyl-ATP pyrophosphatase | 5-phosphoribosyl-ATP + H2O -> 1-(5-phosphoribosyl)-5'-AMP + diphosphate + H+ | cytoplasm | 1.1.1.23, 3.5.4.19, 3.6.1.31 | HIS4 [G0VAT9_NAUCC] | -
phosphoribosyl-AMP cyclohydrolase | 1-(5-phosphoribosyl)-5'-AMP + H2O -> 1-(5-phospho-D-ribosyl)-5-[(5-phospho-D-ribosylamino)methylideneamino]imidazole-4-carboxamide | cytoplasm | 1.1.1.23, 3.5.4.19, 3.6.1.31 | HIS4 [G0VAT9_NAUCC] | -
1-(5-phosphoribosyl)-5-[(5-phosphoribosylamino)methylideneamino)imidazole-4-carboxamide isomerase (No1) | 1-(5-phospho-D-ribosyl)-5-[(5-phospho-D-ribosylamino)methylideneamino]imidazole-4-carboxamide + 8.6806e-06 prot_G0V8L0 -> 5-[(5-phospho-1-deoxy-D-ribulos-1-ylamino)methylideneamino]-1-(5-phospho-D-ribosyl)imidazole-4-carboxamide | cytoplasm | - | HIS6 [G0V8L0_NAUCC] | -
Imidazole-glycerol-3-phosphate synthase | 5-[(5-phospho-1-deoxy-D-ribulos-1-ylamino)methylideneamino]-1-(5-phospho-D-ribosyl)imidazole-4-carboxamide + L-glutamine -> AICAR + D-erythro-1-(imidazol-4-yl)glycerol 3-phosphate + H+ + L-glutamate | cytoplasm | 2.4.2.-, 4.1.3.- | HIS7 [G0VIV0_NAUCC] | -
imidazoleglycerol-phosphate dehydratase (No1) | D-erythro-1-(imidazol-4-yl)glycerol 3-phosphate + 0.00010753 prot_G0VBD2 -> 3-(imidazol-4-yl)-2-oxopropyl dihydrogen phosphate + H2O | cytoplasm | - | HIS3 [G0VBD2_NAUCC] | -
histidinol-phosphate transaminase | 3-(imidazol-4-yl)-2-oxopropyl dihydrogen phosphate + L-glutamate -> 2-oxoglutarate + L-histidinol phosphate | cytoplasm | 2.6.1.9 | HIS5 [G0V9W1_NAUCC] | -
histidinol-phosphatase | H2O + L-histidinol phosphate -> L-histidinol + phosphate | cytoplasm | 3.1.3.15 | HIS2 [G0VA81_NAUCC] | -
histidinol dehydrogenase | H2O + L-histidinol + 2 NAD -> 3 H+ + L-histidine + 2 NADH | cytoplasm | 1.1.1.23, 3.5.4.19, 3.6.1.31 | HIS4 [G0VAT9_NAUCC] | -
acetaldehyde dehydrogenase | acetaldehyde + H2O + NAD -> acetate + H+ + NADH | cytoplasm | 1.2.1.3 | HFD1 [G0VGL4_NAUCC] or ALD2 [G0VDN2_NAUCC] or ALD5 [G0VCK2_NAUCC] or ALD4 [YOR374W] | -
raffinose invertase (No1) | raffinose [extracellular] + 8.6806e-06 prot_G0V8L0 [cytoplasm] -> D-fructose [extracellular] + melibiose [extracellular] | several | - | HIS6 [G0V8L0_NAUCC] | -

Genes: HFD1, ALD3, ALD2, ALD6, ALD4, ALD5, HIS1, HIS4, HIS2, HIS5, HIS7, HIS6, HIS3

Subsystem: Histidine metabolism